One subsystem of Xam_BiGG_full_media (davidoctaviobotero/Xpm_metabolic_model), a genome-scale metabolic model of Xanthomonas phaseoli pv. manihotis str. CIO151: 21 reactions and 23 genes.
The model file names no subsystems; reactions are grouped by the subsystem or pathway that their identifiers have in BiGG, VMH, KEGG or MetaCyc, so a group may be only a fragment of its pathway.

reaction | equation | compartment | EC | gene rule | PMID
Aldose 1-epimerase (glucose) | glc_bD => D-Glucose | cytosol | - | 1185660.4.peg.4549 | - Closed in the default model.
Hexokinase (D-glucose:ATP) | D-Glucose + ATP C10H12N5O13P3 => D-Glucose 6-phosphate + ADP C10H12N5O10P2 + H+ | cytosol | 2.7.1.1, 2.7.1.2 | 1185660.4.peg.2337 | -
Glucose-6-phosphate isomerase | D-Glucose 6-phosphate <=> D-Fructose 6-phosphate | cytosol | 5.3.1.9 | 1185660.4.peg.1829 | -
Glucose 6 phosphate isomerase | Beta D glucose 6 phosphate C6H11O9P <=> D-Fructose 6-phosphate | cytosol | 5.3.1.9 | 1185660.4.peg.1829 | -
PFK  adp | ADP C10H12N5O10P2 + D-Fructose 6-phosphate => D-Fructose 1,6-bisphosphate + AMP C10H12N5O7P + H+ | cytosol | 2.7.1.146 | 1185660.4.peg.865 | -
Fructose-bisphosphate aldolase | Dihydroxyacetone phosphate + Glyceraldehyde 3-phosphate <=> D-Fructose 1,6-bisphosphate | cytosol | 4.1.2.13 | 1185660.4.peg.3367 | -
Fructose-bisphosphatase | H2O + D-Fructose 1,6-bisphosphate => Phosphate + D-Fructose 6-phosphate | cytosol | 3.1.3.11 | 1185660.4.peg.118 or 1185660.4.peg.1875 | -
Phosphofructokinase | H+ + D-Fructose 1,6-bisphosphate + ADP C10H12N5O10P2 => ATP C10H12N5O13P3 + D-Fructose 6-phosphate | cytosol | 2.7.1.11 | 1185660.4.peg.3266 | - Closed in the default model.
Glycine-cleavage complex | H+ + NADH + Lipoylprotein S2X <=> NAD+ + Dihydrolipolprotein H2S2X | cytosol | 1.8.1.4 | (1185660.4.peg.3027 and 1185660.4.peg.2786) or (1185660.4.peg.2786 and unknown genes | -
Glucokinase | ATP C10H12N5O13P3 + glc_bD => ADP C10H12N5O10P2 + Beta D glucose 6 phosphate C6H11O9P + H+ | cytosol | - | 1185660.4.peg.2337 | - Closed in the default model.
Acylphosphatase, chloroplast | H2O + 3-Phospho-D-glyceroyl phosphate => Phosphate + H+ + 3-Phospho-D-glycerate | cytosol | 3.6.1.7 | 1185660.4.peg.966 | -
Phosphoglycerate kinase | ATP C10H12N5O13P3 + 3-Phospho-D-glycerate <=> ADP C10H12N5O10P2 + 3-Phospho-D-glyceroyl phosphate | cytosol | 2.7.2.3 | 1185660.4.peg.3372 | -
Glyceraldehyde-3-phosphate dehydrogenase | NADH + 3-Phospho-D-glyceroyl phosphate + H+ <=> Glyceraldehyde 3-phosphate + NAD+ + Phosphate | cytosol | 1.2.1.12, 1.2.1.59 | 1185660.4.peg.3376 | -
Triose-phosphate isomerase | Glyceraldehyde 3-phosphate <=> Dihydroxyacetone phosphate | cytosol | 5.3.1.1 | 1185660.4.peg.2612 | -
Phosphoglycerate mutase | 3-Phospho-D-glycerate => D-Glycerate 2-phosphate | cytosol | 5.4.2.1, 5.4.2.11, 5.4.2.12 | 1185660.4.peg.3096 | - Closed in the default model.
Enolase | D-Glycerate 2-phosphate => Phosphoenolpyruvate + H2O | cytosol | 4.2.1.11 | 1185660.4.peg.1761 | -
Phosphoenolpyruvate carboxykinase (GTP) | Phosphoenolpyruvate + CO2 + GDP C10H12N5O11P2 => GTP C10H12N5O14P3 + Oxaloacetate | cytosol | 4.1.1.32 | 1185660.4.peg.3790 | - Closed in the default model.
Phosphoenolpyruvate synthase | Phosphoenolpyruvate + AMP C10H12N5O7P + Phosphate + 2 H+ => H2O + ATP C10H12N5O13P3 + Pyruvate | cytosol | 2.7.9.2 | 1185660.4.peg.2361 | - Closed in the default model.
L-lactate dehydrogenase | Pyruvate + NADH + H+ => L-Lactate + NAD+ | cytosol | 1.1.1.27 | 1185660.4.peg.109 or 1185660.4.peg.109 | - Closed in the default model.
Pyruvate dehydrogenase | Pyruvate + CoA + NAD+ => NADH + Acetyl-CoA + CO2 | cytosol | 1.2.1, 1.2.1.51, 1.2.4.1 | xanmn_chr03_0256 and xanmn_chr13_0067 and xanmn_chr13_0065 | -
Pyruvate kinase | Phosphoenolpyruvate + ADP C10H12N5O10P2 + H+ <=> Pyruvate + ATP C10H12N5O13P3 | cytosol | 2.7.1.40 | 1185660.4.peg.3369 | -

Subsystem: Glycolysis / Gluconeogenesis